# Porphyrin metabolism - Roseiflexus castenholzii
KEGG pathway rca00860
Organism: Roseiflexus castenholzii (Prokaryotes > Bacteria > Chloroflexota > Roseiflexus)
Derived from the reference map by orthology, which does not show that the pathway is active here.
Class: Metabolism > Metabolism of cofactors and vitamins

Porphyrins are a group of chemical compounds with the backbone ring structure consisting of four linked pyrrole units. Metal complexes of porphyrins, as well as those of corrinoids with the one-carbon shorter ring structure, play important biological roles. They include iron-containing heme, magnesium-containing chlorophyll, nickel-containing coenzyme F430 and cobalt-containing cobamide (such as vitamin B12 coenzyme) as shown in this map.

Cobalamin biosynthesis, cobyrinate a,c-diamide => cobalamin (module M00122, complete in this genome):
1) Cob(II)yrinate a,c diamide => Adenosyl cobyrinate a,c diamide. 2 ATP + 2 Cob(II)yrinate a,c diamide + [Reduced NADPH---hemoprotein reductase] <=> 2 Triphosphate + 2 Adenosyl cobyrinate a,c diamide + [Oxidized NADPH---hemoprotein reductase] (R12184, EC 2.5.1.17). Catalysed by cob(I)alamin adenosyltransferase: Rcas_3787; cob(I)alamin adenosyltransferase: Rcas_0649.
2) Adenosyl cobyrinate a,c diamide => Adenosyl cobyrinate hexaamide. Adenosyl cobyrinate a,c diamide + 4 L-Glutamine + 4 ATP + 4 H2O <=> Adenosyl cobyrinate hexaamide + 4 L-Glutamate + 4 Orthophosphate + 4 ADP (R05225, EC 6.3.5.10). Catalysed by adenosylcobyric acid synthase: Rcas_0632.
3) Adenosyl cobyrinate hexaamide => Adenosyl cobinamide. ATP + Adenosyl cobyrinate hexaamide + (R)-1-Aminopropan-2-ol <=> ADP + Orthophosphate + Adenosyl cobinamide (R07302, EC 6.3.1.10). Catalysed by adenosylcobinamide-phosphate synthase: Rcas_0645.
4) Adenosyl cobinamide => Adenosyl cobinamide phosphate. Adenosyl cobinamide + ATP <=> Adenosyl cobinamide phosphate + ADP (R05221, EC 2.7.1.156). Catalysed by adenosylcobinamide kinase / adenosylcobinamide-phosphate guanylyltransferase: Rcas_0634. Alternatively: Adenosyl cobinamide + GTP <=> Adenosyl cobinamide phosphate + GDP (R06558, EC 2.7.1.156). Catalysed by adenosylcobinamide kinase / adenosylcobinamide-phosphate guanylyltransferase: Rcas_0634.
- Alternative to steps 3-4: Adenosyl cobyrinate hexaamide => Adenosyl cobinamide phosphate. Adenosyl cobyrinate hexaamide + D-1-Aminopropan-2-ol O-phosphate + ATP <=> Adenosyl cobinamide phosphate + ADP + Orthophosphate (R06529, EC 6.3.1.10). Catalysed by adenosylcobinamide-phosphate synthase: Rcas_0645.
5) Adenosyl cobinamide phosphate => Adenosine-GDP-cobinamide. Adenosyl cobinamide phosphate + GTP <=> Adenosine-GDP-cobinamide + Diphosphate (R05222, EC 2.7.7.62). Catalysed by adenosylcobinamide kinase / adenosylcobinamide-phosphate guanylyltransferase: Rcas_0634.
6) New starting compound: Dimethylbenzimidazole => N1-(5-Phospho-alpha-D-ribosyl)-5,6-dimethylbenzimidazole. Nicotinate D-ribonucleotide + Dimethylbenzimidazole <=> Nicotinate + N1-(5-Phospho-alpha-D-ribosyl)-5,6-dimethylbenzimidazole + H+ (R04148, EC 2.4.2.21). Catalysed by nicotinate-nucleotide--dimethylbenzimidazole phosphoribosyltransferase: Rcas_0647.
7) N1-(5-Phospho-alpha-D-ribosyl)-5,6-dimethylbenzimidazole => alpha-Ribazole. N1-(5-Phospho-alpha-D-ribosyl)-5,6-dimethylbenzimidazole + H2O <=> alpha-Ribazole + Orthophosphate (R04594, EC 3.1.3.73). Catalysed by alpha-ribazole phosphatase: Rcas_0171.
8) Adenosine-GDP-cobinamide + alpha-Ribazole => Cobamide coenzyme. Cobamide coenzyme + GMP <=> Adenosine-GDP-cobinamide + alpha-Ribazole (R05223, EC 2.7.8.26). Catalysed by adenosylcobinamide-GDP ribazoletransferase: Rcas_0173.

Cobalamin biosynthesis, anaerobic, uroporphyrinogen III => sirohydrochlorin => cobyrinate a,c-diamide (module M00924, partly present):
1) Uroporphyrinogen III => Precorrin 2. 2 S-Adenosyl-L-methionine + Uroporphyrinogen III <=> 2 S-Adenosyl-L-homocysteine + Precorrin 2 (R03194, EC 2.1.1.107). Catalysed by uroporphyrin-III C-methyltransferase: Rcas_0636.
2) Precorrin 2 => Sirohydrochlorin. Reaction R03947. No gene is listed for this step.
3) Sirohydrochlorin => Cobalt-sirohydrochlorin. Sirohydrochlorin + Cobalt ion <=> Cobalt-sirohydrochlorin + 2 H+ (R05807, EC 4.99.1.3). Catalysed by sirohydrochlorin cobaltochelatase: Rcas_0644, Rcas_0828.
4) Cobalt-sirohydrochlorin => Cobalt-factor III. Cobalt-sirohydrochlorin + S-Adenosyl-L-methionine <=> Cobalt-factor III + S-Adenosyl-L-homocysteine (R05808, EC 2.1.1.151). Catalysed by precorrin-2/cobalt-factor-2 C20-methyltransferase: Rcas_0639.
5) Cobalt-factor III => Cobalt-precorrin 4. S-Adenosyl-L-methionine + Cobalt-factor III + Reduced acceptor <=> S-Adenosyl-L-homocysteine + Cobalt-precorrin 4 + Acceptor (R11580, EC 2.1.1.272). Catalysed by cobalt-precorrin 5A hydrolase / cobalt-factor III methyltransferase / precorrin-3B C17-methyltransferase: Rcas_0637.
6) Cobalt-precorrin 4 => Cobalt-precorrin 5A. Cobalt-precorrin 4 + S-Adenosyl-L-methionine <=> Cobalt-precorrin 5A + S-Adenosyl-L-homocysteine (R05810, EC 2.1.1.271). Catalysed by precorrin-4/cobalt-precorrin-4 C11-methyltransferase: Rcas_0638.
7) Cobalt-precorrin 5A => Cobalt-precorrin 5B. Cobalt-precorrin 5A + H2O <=> Cobalt-precorrin 5B + Acetaldehyde (R07772, EC 3.7.1.12). Catalysed by cobalt-precorrin 5A hydrolase / cobalt-factor III methyltransferase / precorrin-3B C17-methyltransferase: Rcas_0637.
8) Cobalt-precorrin 5B => Cobalt-precorrin 6. Cobalt-precorrin 5B + S-Adenosyl-L-methionine <=> Cobalt-precorrin 6 + S-Adenosyl-L-homocysteine (R07773, EC 2.1.1.195). Catalysed by cobalt-precorrin-5B (C1)-methyltransferase: Rcas_0641.
9) Cobalt-precorrin 6 => Cobalt-dihydro-precorrin 6. Reaction R05812. No gene is listed for this step.
10) Cobalt-dihydro-precorrin 6 => Cobalt-precorrin 7. Cobalt-dihydro-precorrin 6 + S-Adenosyl-L-methionine <=> Cobalt-precorrin 7 + S-Adenosyl-L-homocysteine + CO2 (R07774, EC 2.1.1.196). Catalysed by precorrin-6B C5,15-methyltransferase / cobalt-precorrin-6B C5,C15-methyltransferase: Rcas_0640.
11) Cobalt-precorrin 7 => Cobalt-precorrin 8. Cobalt-precorrin 7 + S-Adenosyl-L-methionine <=> Cobalt-precorrin 8 + S-Adenosyl-L-homocysteine (R07775, EC 2.1.1.289). Catalysed by precorrin-6B C5,15-methyltransferase / cobalt-precorrin-6B C5,C15-methyltransferase: Rcas_0640.
12) Cobalt-precorrin 8 <=> Cobyrinate (R05814, EC 5.4.99.60). Catalysed by precorrin-8X/cobalt-precorrin-8 methylmutase: Rcas_0642.
13) Cobyrinate => Cob(II)yrinate a,c diamide. Cobyrinate + 2 L-Glutamine + 2 ATP + 2 H2O <=> Cob(II)yrinate a,c diamide + 2 L-Glutamate + 2 ADP + 2 Orthophosphate (R05815, EC 6.3.5.11). Catalysed by cobyrinic acid a,c-diamide synthase: Rcas_0635.

Heme biosynthesis, plants and bacteria, glutamate => heme (module M00121, partly present):
1) L-Glutamate => L-Glutamyl-tRNA(Glu). tRNA(Glu) + L-Glutamate + ATP <=> L-Glutamyl-tRNA(Glu) + Diphosphate + AMP (R05578, EC 6.1.1.17). Catalysed by glutamyl-tRNA synthetase: Rcas_2320.
2) L-Glutamyl-tRNA(Glu) => (S)-4-Amino-5-oxopentanoate. L-Glutamyl-tRNA(Glu) + NADPH + H+ <=> (S)-4-Amino-5-oxopentanoate + tRNA(Glu) + NADP+ (R04109, EC 1.2.1.70). Catalysed by glutamyl-tRNA reductase: Rcas_2026.
3) (S)-4-Amino-5-oxopentanoate => 5-Aminolevulinate. 5-Aminolevulinate <=> (S)-4-Amino-5-oxopentanoate (R02272, EC 5.4.3.8). Catalysed by glutamate-1-semialdehyde 2,1-aminomutase: Rcas_1811, Rcas_2033, Rcas_2628, Rcas_3843.
4) 5-Aminolevulinate => Porphobilinogen. 2 5-Aminolevulinate <=> Porphobilinogen + 2 H2O (R00036, EC 4.2.1.24). Catalysed by porphobilinogen synthase: Rcas_2032.
5) Porphobilinogen => Hydroxymethylbilane. 4 Porphobilinogen + H2O <=> Hydroxymethylbilane + 4 Ammonia (R00084, EC 2.5.1.61). Catalysed by hydroxymethylbilane synthase: Rcas_2030.
6) Hydroxymethylbilane => Uroporphyrinogen III. Hydroxymethylbilane <=> Uroporphyrinogen III + H2O (R03165, EC 4.2.1.75). Catalysed by uroporphyrinogen-III synthase: Rcas_2031.
7) Uroporphyrinogen III => Coproporphyrinogen III. Uroporphyrinogen III <=> Coproporphyrinogen III + 4 CO2 (R03197, EC 4.1.1.37). Catalysed by uroporphyrinogen decarboxylase: Rcas_0626, Rcas_2028.
8) Coproporphyrinogen III => Protoporphyrinogen IX. Reaction R03220 or R06895. No gene is listed for this step.
9) Protoporphyrinogen IX => Protoporphyrin. Protoporphyrinogen IX + 3 Oxygen <=> Protoporphyrin + 3 Hydrogen peroxide (R03222, EC 1.3.3.4). Catalysed by protoporphyrinogen/coproporphyrinogen III oxidase: Rcas_2024. Alternatively: Protoporphyrinogen IX + 3 Quinone <=> Protoporphyrin + 3 Hydroquinone (R09489, EC 1.3.5.3). Catalysed by menaquinone-dependent protoporphyrinogen oxidase: Rcas_2492.
10) Protoporphyrin => Heme. Protoporphyrin + Fe2+ <=> Heme + 2 H+ (R00310, EC 4.98.1.1). Catalysed by protoporphyrin/coproporphyrin ferrochelatase: Rcas_1204, Rcas_2029.

Heme biosynthesis, bacteria, glutamyl-tRNA => coproporphyrin III => heme (module M00926, partly present):
1) L-Glutamyl-tRNA(Glu) => (S)-4-Amino-5-oxopentanoate. Reaction R04109 (Rcas_2026), as in step 2 of module M00121.
2) (S)-4-Amino-5-oxopentanoate => 5-Aminolevulinate. Reaction R02272 (Rcas_1811, Rcas_2033, Rcas_2628, Rcas_3843), as in step 3 of module M00121.
3) 5-Aminolevulinate => Porphobilinogen. Reaction R00036 (Rcas_2032), as in step 4 of module M00121.
4) Porphobilinogen => Hydroxymethylbilane. Reaction R00084 (Rcas_2030), as in step 5 of module M00121.
5) Hydroxymethylbilane => Uroporphyrinogen III. Reaction R03165 (Rcas_2031), as in step 6 of module M00121.
6) Uroporphyrinogen III => Coproporphyrinogen III. Reaction R03197 (Rcas_0626, Rcas_2028), as in step 7 of module M00121.
7) Coproporphyrinogen III => Coproporphyrin III. Coproporphyrinogen III + 3 Oxygen <=> Coproporphyrin III + 3 Hydrogen peroxide (R04178, EC 1.3.3.15). Catalysed by protoporphyrinogen/coproporphyrinogen III oxidase: Rcas_2024.
8) Coproporphyrin III => Fe-coproporphyrin III. Fe-coproporphyrin III + 2 H+ <=> Coproporphyrin III + Fe2+ (R11329, EC 4.99.1.9). Catalysed by protoporphyrin/coproporphyrin ferrochelatase: Rcas_1204, Rcas_2029.
9) Fe-coproporphyrin III => Heme. Reaction R11522. No gene is listed for this step.

Cobalamin biosynthesis, aerobic, uroporphyrinogen III => precorrin 2 => cobyrinate a,c-diamide (module M00925, partly present):
1) Uroporphyrinogen III => Precorrin 2. Reaction R03194 (Rcas_0636), as in step 1 of module M00924.
2) Precorrin 2 => Precorrin 3A. S-Adenosyl-L-methionine + Precorrin 2 <=> S-Adenosyl-L-homocysteine + Precorrin 3A + H+ (R03948, EC 2.1.1.130). Catalysed by precorrin-2/cobalt-factor-2 C20-methyltransferase: Rcas_0639.
3) Precorrin 3A => Precorrin 3B. Reaction R05217. No gene is listed for this step.
4) Precorrin 3B => Precorrin 4. S-Adenosyl-L-methionine + Precorrin 3B <=> S-Adenosyl-L-homocysteine + Precorrin 4 (R05180, EC 2.1.1.131). Catalysed by cobalt-precorrin 5A hydrolase / cobalt-factor III methyltransferase / precorrin-3B C17-methyltransferase: Rcas_0637.
5) Precorrin 4 => Precorrin 5. S-Adenosyl-L-methionine + Precorrin 4 <=> S-Adenosyl-L-homocysteine + Precorrin 5 (R05181, EC 2.1.1.133). Catalysed by precorrin-4/cobalt-precorrin-4 C11-methyltransferase: Rcas_0638.
6) Precorrin 5 => Precorrin 6X. Reaction R05219. No gene is listed for this step.
7) Precorrin 6X => Precorrin 6Y. Reaction R05150. No gene is listed for this step.
8) Precorrin 6Y => Precorrin 8X. 2 S-Adenosyl-L-methionine + Precorrin 6Y <=> 2 S-Adenosyl-L-homocysteine + Precorrin 8X + CO2 (R05149, EC 2.1.1.132). Catalysed by precorrin-6B C5,15-methyltransferase / cobalt-precorrin-6B C5,C15-methyltransferase: Rcas_0640.
9) Precorrin 8X <=> Hydrogenobyrinate (R05177, EC 5.4.99.61). Catalysed by precorrin-8X/cobalt-precorrin-8 methylmutase: Rcas_0642.
10) Hydrogenobyrinate => Hydrogenobyrinate a,c diamide. Hydrogenobyrinate + 2 L-Glutamine + 2 ATP + 2 H2O <=> Hydrogenobyrinate a,c diamide + 2 Orthophosphate + 2 L-Glutamate + 2 ADP (R05224, EC 6.3.5.9). Catalysed by cobyrinic acid a,c-diamide synthase: Rcas_0635.
11) Hydrogenobyrinate a,c diamide => Cob(II)yrinate a,c diamide. Hydrogenobyrinate a,c diamide + Cobalt ion + ATP + H2O <=> Cob(II)yrinate a,c diamide + Orthophosphate + ADP + H+ (R05227, EC 6.6.1.2). Catalysed by cobaltochelatase CobN: Rcas_0648.

Further reactions:
- Fe-coproporphyrin III => Heme. Fe-coproporphyrin III + 2 S-Adenosyl-L-methionine <=> Heme + 2 CO2 + 2 5'-Deoxyadenosine + 2 L-Methionine (R12002, EC 1.3.98.6). Catalysed by AdoMet-dependent heme synthase: Rcas_1583.
- Cob(I)yrinate a,c diamide => Adenosyl cobyrinate a,c diamide. Cob(I)yrinate a,c diamide + ATP <=> Adenosyl cobyrinate a,c diamide + Triphosphate (R05220, EC 2.5.1.17). Catalysed by cob(I)alamin adenosyltransferase: Rcas_3787; cob(I)alamin adenosyltransferase: Rcas_0649.
- Uroporphyrinogen I => Coproporphyrinogen I. Uroporphyrinogen I <=> Coproporphyrinogen I + 4 CO2 (R04972, EC 4.1.1.37). Catalysed by uroporphyrinogen decarboxylase: Rcas_0626, Rcas_2028.
- Protoporphyrin => Magnesium protoporphyrin. ATP + Protoporphyrin + Magnesium cation + H2O <=> ADP + Orthophosphate + Magnesium protoporphyrin + 2 H+ (R03877, EC 6.6.1.1). Catalysed by magnesium chelatase subunit H: Rcas_1542, Rcas_2767; magnesium chelatase subunit D: Rcas_2540; magnesium chelatase subunit I: Rcas_1420, Rcas_1544.
- Magnesium protoporphyrin => Magnesium protoporphyrin monomethyl ester. S-Adenosyl-L-methionine + Magnesium protoporphyrin <=> S-Adenosyl-L-homocysteine + Magnesium protoporphyrin monomethyl ester (R04237, EC 2.1.1.11). Catalysed by magnesium-protoporphyrin O-methyltransferase: Rcas_1539.
- Magnesium protoporphyrin monomethyl ester => 13(1)-Hydroxy-magnesium-protoporphyrin IX 13-monomethyl ester. Magnesium protoporphyrin monomethyl ester + NADPH + H+ + Oxygen <=> 13(1)-Hydroxy-magnesium-protoporphyrin IX 13-monomethyl ester + NADP+ + H2O (R06265, EC 1.14.13.81). Catalysed by magnesium-protoporphyrin IX monomethyl ester (oxidative) cyclase: Rcas_1541.
- 13(1)-Hydroxy-magnesium-protoporphyrin IX 13-monomethyl ester => 13(1)-Oxo-magnesium-protoporphyrin IX 13-monomethyl ester. 13(1)-Hydroxy-magnesium-protoporphyrin IX 13-monomethyl ester + NADPH + H+ + Oxygen <=> 13(1)-Oxo-magnesium-protoporphyrin IX 13-monomethyl ester + NADP+ + 2 H2O (R06266, EC 1.14.13.81). Catalysed by magnesium-protoporphyrin IX monomethyl ester (oxidative) cyclase: Rcas_1541.
- 13(1)-Oxo-magnesium-protoporphyrin IX 13-monomethyl ester => Divinylprotochlorophyllide. 13(1)-Oxo-magnesium-protoporphyrin IX 13-monomethyl ester + NADPH + H+ + Oxygen <=> Divinylprotochlorophyllide + NADP+ + 2 H2O (R06267, EC 1.14.13.81). Catalysed by magnesium-protoporphyrin IX monomethyl ester (oxidative) cyclase: Rcas_1541.
- Divinylprotochlorophyllide => Protochlorophyllide. Divinylprotochlorophyllide + 2 H+ <=> Protochlorophyllide (R06271). Catalysed by divinyl protochlorophyllide a 8-vinyl-reductase: Rcas_1582.
- Chlorophyllide => Chlorophyll a. Chlorophyllide + Phytyl diphosphate <=> Chlorophyll a + Diphosphate (R06284, EC 2.5.1.62). Catalysed by chlorophyll/bacteriochlorophyll a synthase: Rcas_3752.
- Chlorophyllide => 3-Vinylbacteriochlorophyllide a. Chlorophyllide + 2 Reduced ferredoxin + ATP + H2O + 2 H+ <=> 3-Vinylbacteriochlorophyllide a + 2 Oxidized ferredoxin + ADP + Orthophosphate (R09053, EC 1.3.7.15). Catalysed by 3,8-divinyl chlorophyllide a/chlorophyllide a reductase subunit X: Rcas_3746; 3,8-divinyl chlorophyllide a/chlorophyllide a reductase subunit Y: Rcas_3744; 3,8-divinyl chlorophyllide a/chlorophyllide a reductase subunit Z: Rcas_3743.
- 3-Vinylbacteriochlorophyllide a => 3-Hydroxyethylbacteriochlorophyllide a. 3-Vinylbacteriochlorophyllide a + H2O <=> 3-Hydroxyethylbacteriochlorophyllide a (R09054, EC 4.2.1.165). Catalysed by 3-vinyl bacteriochlorophyllide hydratase: Rcas_3748.
- 3-Hydroxyethylbacteriochlorophyllide a => Bacteriochlorophyllide a. 3-Hydroxyethylbacteriochlorophyllide a + NAD+ <=> Bacteriochlorophyllide a + NADH + H+ (R09055, EC 1.1.1.396). Catalysed by bacteriochlorophyllide a dehydrogenase: Rcas_3133, Rcas_3747.
- Bacteriochlorophyllide b => Geranylgeranyl bacteriochlorophyllide b. Bacteriochlorophyllide b + Geranylgeranyl diphosphate <=> Geranylgeranyl bacteriochlorophyllide b + Diphosphate (R11517, EC 2.5.1.133). Catalysed by chlorophyll/bacteriochlorophyll a synthase: Rcas_3752.
- Geranylgeranyl bacteriochlorophyllide b => Bacteriochlorophyll b. Geranylgeranyl bacteriochlorophyllide b + 3 NADPH + 3 H+ <=> Bacteriochlorophyll b + 3 NADP+ (R11518, EC 1.3.1.111). Catalysed by geranylgeranyl diphosphate/geranylgeranyl-bacteriochlorophyllide a reductase: Rcas_3751.
- Bacteriochlorophyllide a => Geranylgeranyl bacteriochlorophyllide a. Geranylgeranyl diphosphate + Bacteriochlorophyllide a <=> Geranylgeranyl bacteriochlorophyllide a + Diphosphate (R11514, EC 2.5.1.133). Catalysed by chlorophyll/bacteriochlorophyll a synthase: Rcas_3752.
- Geranylgeranyl bacteriochlorophyllide a => Bacteriochlorophyll a. Bacteriochlorophyll a + 3 NADP+ <=> Geranylgeranyl bacteriochlorophyllide a + 3 NADPH + 3 H+ (R11226, EC 1.3.1.111). Catalysed by geranylgeranyl diphosphate/geranylgeranyl-bacteriochlorophyllide a reductase: Rcas_3751.
- Chlorophyllide => 3-Hydroxyethylchlorophyllide a. Chlorophyllide + H2O <=> 3-Hydroxyethylchlorophyllide a (R09059, EC 4.2.1.165). Catalysed by 3-vinyl bacteriochlorophyllide hydratase: Rcas_3748.
- 3-Hydroxyethylchlorophyllide a => 3-Hydroxyethylbacteriochlorophyllide a. 3-Hydroxyethylchlorophyllide a + 2 Reduced ferredoxin + ATP + H2O + 2 H+ <=> 3-Hydroxyethylbacteriochlorophyllide a + 2 Oxidized ferredoxin + ADP + Orthophosphate (R09060, EC 1.3.7.15). Catalysed by 3,8-divinyl chlorophyllide a/chlorophyllide a reductase subunit X: Rcas_3746; 3,8-divinyl chlorophyllide a/chlorophyllide a reductase subunit Y: Rcas_3744; 3,8-divinyl chlorophyllide a/chlorophyllide a reductase subunit Z: Rcas_3743.
- Chlorophyllide b => Chlorophyll b. Chlorophyllide b + Phytyl diphosphate <=> Chlorophyll b + Diphosphate (R09067, EC 2.5.1.62). Catalysed by chlorophyll/bacteriochlorophyll a synthase: Rcas_3752.
- Protochlorophyllide => Chlorophyllide. Chlorophyllide + Oxidized ferredoxin + 2 ADP + 2 Orthophosphate <=> Protochlorophyllide + Reduced ferredoxin + 2 ATP + 2 H2O (R06282, EC 1.3.7.7). Catalysed by light-independent protochlorophyllide reductase subunit L: Rcas_1538; light-independent protochlorophyllide reductase subunit N: Rcas_1536; light-independent protochlorophyllide reductase subunit B: Rcas_1537.
- 13(1)-Oxo-magnesium-protoporphyrin IX 13-monomethyl ester => Divinylprotochlorophyllide. 13(1)-Oxo-magnesium-protoporphyrin IX 13-monomethyl ester + S-Adenosyl-L-methionine <=> Divinylprotochlorophyllide + 5'-Deoxyadenosine + L-Methionine (R06270, EC 1.21.98.3). Catalysed by anaerobic magnesium-protoporphyrin IX monomethyl ester cyclase: Rcas_1584.
- 13(1)-Hydroxy-magnesium-protoporphyrin IX 13-monomethyl ester => 13(1)-Oxo-magnesium-protoporphyrin IX 13-monomethyl ester. 13(1)-Hydroxy-magnesium-protoporphyrin IX 13-monomethyl ester + S-Adenosyl-L-methionine <=> 13(1)-Oxo-magnesium-protoporphyrin IX 13-monomethyl ester + 5'-Deoxyadenosine + L-Methionine (R06269, EC 1.21.98.3). Catalysed by anaerobic magnesium-protoporphyrin IX monomethyl ester cyclase: Rcas_1584.
- Magnesium protoporphyrin monomethyl ester => 13(1)-Hydroxy-magnesium-protoporphyrin IX 13-monomethyl ester. Magnesium protoporphyrin monomethyl ester + S-Adenosyl-L-methionine + H2O <=> 13(1)-Hydroxy-magnesium-protoporphyrin IX 13-monomethyl ester + 5'-Deoxyadenosine + L-Methionine (R06268, EC 1.21.98.3). Catalysed by anaerobic magnesium-protoporphyrin IX monomethyl ester cyclase: Rcas_1584.
- Heme => Heme O. Heme + H2O + trans,trans-Farnesyl diphosphate <=> Heme O + Diphosphate (R07411, EC 2.5.1.141). Catalysed by heme o synthase: Rcas_4304.
- Heme O => Heme A. Heme O + H2O + 2 Acceptor <=> Heme A + 2 Reduced acceptor (R07412, EC 1.17.99.9). Catalysed by heme a synthase: Rcas_1459.
- Heme => Biliverdin-IX-delta + Fe2+. Heme + 3 Reduced acceptor + 3 Oxygen <=> Biliverdin-IX-delta + CO + Fe2+ + 3 Acceptor + 3 H2O (R11816, EC 1.14.99.58). Catalysed by heme oxygenase (biliverdin-IX-beta and delta-forming): Rcas_3461.
- Heme => Biliverdin-IX-beta + Fe2+. Heme + 3 Reduced acceptor + 3 Oxygen <=> Biliverdin-IX-beta + CO + Fe2+ + 3 Acceptor + 3 H2O (R11817, EC 1.14.99.58). Catalysed by heme oxygenase (biliverdin-IX-beta and delta-forming): Rcas_3461.
- Cob(I)alamin => Cobamide coenzyme. ATP + Cob(I)alamin <=> Triphosphate + Cobamide coenzyme (R01492, EC 2.5.1.17). Catalysed by cob(I)alamin adenosyltransferase: Rcas_3787; cob(I)alamin adenosyltransferase: Rcas_0649.
- Cobinamide => Adenosyl cobinamide. ATP + Cobinamide <=> Triphosphate + Adenosyl cobinamide (R07268, EC 2.5.1.17). Catalysed by cob(I)alamin adenosyltransferase: Rcas_3787; cob(I)alamin adenosyltransferase: Rcas_0649.

Modules complete in this genome:
- Cobalamin biosynthesis, cobyrinate a,c-diamide => cobalamin (M00122)
